Organism: Cucumis melo

Inferred computationally, by protein orthology, from the curated rice pathway; names of forms and residue numbers follow that pathway's proteins.

Steps:

Step 1: ent-copalyl diphosphate->ent-cassa-12,15-diene+diphosphate
Equation: ent-copalyl diphosphate → ent-cassa-12,15-diene + PPi
Compartment: cytosol
Catalysed by: LOC103489622, ent-cassa-12,15-diene synthase activity (EC 4.2.3.28)
Where:
  ent-copalyl diphosphate = 5beta,9alpha,10alpha-labda-8(20),13-dien-15-yl diphosphate

Genes (1): LOC103489622

These steps make up the pathway: Phytocassane biosynthesis
Plant Reactome R-CML-1119583; GO: diterpene phytoalexin biosynthetic process (GO:0051502)

Parent pathway: Secondary metabolism